Glycogen biosynthesis in Emergomyces africanus

Class: Glycan biosynthesis. Proteins placed by automatic annotation (unreviewed entries).

Member: glycogen(starch) synthase (EC 2.4.1.11). Genes: ACJ72_02563 (A0A1B7P220)
  [(1->4)-alpha-D-glucosyl](n) + UDP-alpha-D-glucose = [(1->4)-alpha-D-glucosyl](n+1) + UDP + H(+) [RHEA:18549]
